Gluconeogenesis in Jatropha curcas

Class: Carbohydrate biosynthesis. Proteins placed by automatic annotation (unreviewed entries).

Member: phosphoenolpyruvate carboxykinase (ATP) (EC 4.1.1.49). Genes: JCGZ_12613 (A0A067K7R3), JCGZ_15938 (A0A067KZ94)
  oxaloacetate + ATP = phosphoenolpyruvate + ADP + CO2 [RHEA:18617]
